Organism: Marchantia polymorpha
Source: MapMan bin assignment (MapMan store resource 538)

Genes assigned to this bin (1):
- mapoly0013s0076

MapMan bin: Cellular respiration > glycolysis > cytosolic glycolysis > phosphoglycerate mutase
Identifier: 2.1.1.6
Parent bin: Cellular respiration > glycolysis > cytosolic glycolysis
